Protein neddylation in Eutrema halophilum

Class: Protein modification. Proteins placed by automatic annotation (unreviewed entries).

Other members. Genes: E4MWN5
